Pathway: Base excision repair - Serratia nevei
KEGG pathway snev03410
Organism: Serratia nevei (Prokaryotes > Bacteria > Enterobacteria > Serratia)
Derived from the reference map by orthology, which does not show that the pathway is active here.
Class: Genetic Information Processing > Replication and repair

## Genes
- nth (OI978_19315): endonuclease III [K10773; EC 3.2.2.-, 4.2.99.18]
- ung (OI978_13255): uracil-DNA glycosylase [K03648; EC 3.2.2.27]
- mutY (OI978_10645): A/G-specific adenine glycosylase [K03575; EC 3.2.2.31]
- mutM (OI978_06885): bifunctional DNA-formamidopyrimidine glycosylase/DNA-(apurinic or apyrimidinic site) lyase [K10563; EC 3.2.2.23, 4.2.99.18]
- nei (OI978_00360): endonuclease VIII [K05522; EC 3.2.2.-, 4.2.99.18]
- alkA (OI978_14135): DNA-3-methyladenine glycosylase 2 [K13529; EC 3.2.2.21]
- OI978_06300: DNA-3-methyladenine glycosylase I [K01246; EC 3.2.2.20]
- mug (OI978_09755): G/U mismatch-specific DNA glycosylase [K03649; EC 3.2.2.28]
- xthA (OI978_18900): exodeoxyribonuclease III [K01142; EC 3.1.11.2]
- nfo (OI978_15920): deoxyribonuclease IV [K01151; EC 3.1.21.2]
- polA (OI978_06715): DNA polymerase I [K02335; EC 2.7.7.7]
- recJ (OI978_11440): single-stranded-DNA-specific exonuclease RecJ [K07462; EC 3.1.-.-]
- ligA (OI978_14600): NAD-dependent DNA ligase LigA [K01972; EC 6.5.1.2]
